TRNA-queuosine biosynthesis in Rhizobium johnstonii 3841

Class: tRNA modification. Proteins placed by automatic annotation (unreviewed entries).

Member: tRNA-guanosine(34) preQ1 transglycosylase (EC 2.4.2.29). Genes: tgt (RL2407, Q1MGM2)
  7-aminomethyl-7-carbaguanine + guanosine(34) in tRNA = 7-aminomethyl-7-carbaguanosine(34) in tRNA + guanine [RHEA:24104]
